Organism: Thermosulfuriphilus ammonigenes ST65, genome GCF_011207455.1 (Thermodesulfobacteriota); 11 of 12 orthologous groups of one pathway present.

- ArgA, N-acetylglutamate synthase (COG1246; EC 2.3.1.1): G4V39_RS06335 (WP_166032121.1, 152 aa)
- ArgJ, Glutamate N-acetyltransferase (ornithine transacetylase) (COG1364; EC 2.3.1.1;EC 2.3.1.35): G4V39_RS06320 (WP_166032118.1, 394 aa)
- ArgB, N-acetylglutamate kinase (COG0548; EC 2.7.2.8): G4V39_RS08660 (WP_166032555.1, 296 aa)
- ArgC, N-acetyl-gamma-glutamylphosphate reductase (COG0002; EC 1.2.1.38): G4V39_RS01865 (WP_166031316.1, 346 aa)
- ArgD, Acetylornithine aminotransferase (COG4992; EC 2.6.1.11;EC 2.6.1.17): G4V39_RS04985 (WP_166031881.1, 397 aa)
- ArgE, Acetylornithine deacetylase (COG0624; EC 3.5.1.16): G4V39_RS11140 (WP_166033011.1, 361 aa)
- CarA, Carbamoylphosphate synthase small subunit (COG0505; EC 6.3.5.5): G4V39_RS02875 (WP_166031508.1, 370 aa)
- CarB, Carbamoylphosphate synthase large subunit (COG0458; EC 6.3.5.5): G4V39_RS02880 (WP_166031509.1, 1085 aa)
- ArgF, Ornithine carbamoyltransferase (COG0078; EC 2.1.3.3): G4V39_RS06885 (WP_166032221.1, 307 aa)
- ArgG, Argininosuccinate synthase (COG0137; EC 6.3.4.5): G4V39_RS06880 (WP_166032220.1, 402 aa)
- ArgH, Argininosuccinate lyase (COG0165; EC 4.3.2.1): G4V39_RS05020 (WP_166031888.1, 463 aa)
Not found in this genome: ArgD (COG0160)

Pathway or system: Arginine biosynthesis.
